Protein modification > phosphorylation > TKL protein kinase superfamily > G-Lectin protein kinase families > protein kinase (SD-1)
Malus domestica, MapMan bin assignment (PLAZA 5.0)

Identifier: 18.4.1.24.1
Parent bin: Protein modification > phosphorylation > TKL protein kinase superfamily > G-Lectin protein kinase families

Genes assigned to this bin (67):
MD10G1308000, MD03G1185300, MD05G1331200, MD11G1232500, MD05G1331400, MD05G1327900, MD09G1095900, MD17G1087900, MD02G1260900, MD05G1232400, MD09G1095200, MD05G1331000, MD05G1332100, MD05G1328000, MD05G1333700, MD09G1116700, MD05G1216300, MD03G1185900, MD17G1088400, MD11G1231400, MD03G1187400, MD05G1332400, MD17G1088600, MD15G1121300, MD09G1099700,
MD11G1232400, MD10G1291100, MD05G1331700, MD10G1307900, MD10G1306700, MD05G1332000, MD05G1328200, MD05G1329600, MD05G1213900, MD11G1233600, MD02G1167100, MD11G1231200, MD05G1332600, MD17G1273200, MD10G1307800, MD05G1231700, MD05G1231100, MD05G1329700, MD05G1263100, MD10G1308700, MD10G1202800, MD05G1220200, MD11G1231500, MD05G1232100, MD05G1233000,
MD09G1100100, MD10G1307500, MD05G1230800, MD05G1332300, MD09G1096000, MD10G1306900, MD09G1099800, MD03G1185600, MD05G1219900, MD11G1231100, MD09G1094400, MD05G1331300, MD10G1306800, MD10G1306600, MD11G1231000, MD05G1334000, MD05G1214700
